Organism: alpha proteobacterium HIMB5, genome GCA_000299095.1 (Alphaproteobacteria); 9 of 12 orthologous groups of one pathway present.

- AtpA, FoF1-type ATP synthase, alpha subunit (COG0056; EC 7.1.2.2): HIMB5_00000250 (AFS46798.1, 510 aa)
- AtpD, FoF1-type ATP synthase, beta subunit (COG0055; EC 7.1.2.2): HIMB5_00000270 (AFS46800.1, 472 aa)
- AtpG, FoF1-type ATP synthase, gamma subunit (COG0224; EC 7.1.2.2): HIMB5_00000260 (AFS46799.1, 291 aa)
- AtpH, FoF1-type ATP synthase, delta subunit (COG0712; EC 7.1.2.2): HIMB5_00000240 (AFS46797.1, 185 aa)
- AtpC, FoF1-type ATP synthase, epsilon subunit (COG0355; EC 7.1.2.2): HIMB5_00000280 (AFS46801.1, 130 aa)
- AtpB, FoF1-type ATP synthase, membrane subunit a (COG0356; EC 7.1.2.2): HIMB5_00001350 (AFS46908.1, 244 aa)
- AtpF, FoF1-type ATP synthase, membrane subunit b or b' (COG0711; EC 7.1.2.2): HIMB5_00001320 (AFS46905.1, 165 aa), HIMB5_00001330 (AFS46906.1, 195 aa)
- AtpE, FoF1-type ATP synthase, membrane subunit c/Archaeal/vacuolar-type H+-ATPase, subunit K (COG0636; EC 7.1.2.2): HIMB5_00001340 (AFS46907.1, 75 aa)
- AtpZ, FoF1-type ATP synthase AtpZ/Atp1/AtpQ subunit, putative Ca2+/Mg2+ transporter (COG5336; EC 7.1.2.2): HIMB5_00001360 (AFS46909.1, 91 aa)
Not found in this genome: AtpI (COG3312), Atp1 (COG5756), AtpR (COG5757)

Pathway or system: FoF1-type ATP synthase.
